A KEGG organism pathway
Organism: Clostridium diolis (Prokaryotes > Bacteria > Clostridia > Clostridium)
Derived from the reference map by orthology, which does not show that the pathway is active here.

Reaction sequence 1
Step 1: Pyruvate => (S)-2-Acetolactate. (S)-2-Acetolactate + CO2 <=> 2 Pyruvate (R00226, EC 2.2.1.6). Catalysed by acetolactate synthase I/II/III large subunit: ilvB (F3K33_01250), F3K33_13225, ilvB (F3K33_13385), F3K33_13790, F3K33_14535; acetolactate synthase I/III small subunit: ilvN (F3K33_01225), ilvN (F3K33_13390).
Step 2: (S)-2-Acetolactate <=> 3-Hydroxy-3-methyl-2-oxobutanoic acid (R05071, EC 1.1.1.86). Catalysed by ketol-acid reductoisomerase: ilvC (F3K33_01255).
Step 3: 3-Hydroxy-3-methyl-2-oxobutanoic acid <=> (R)-2,3-Dihydroxy-3-methylbutanoate. (R)-2,3-Dihydroxy-3-methylbutanoate + NADP+ <=> 3-Hydroxy-3-methyl-2-oxobutanoic acid + NADPH + H+ (R04440, EC 1.1.1.86). Catalysed by ketol-acid reductoisomerase: ilvC.
  Alternative to steps 2-3: (S)-2-Acetolactate => (R)-2,3-Dihydroxy-3-methylbutanoate. (R)-2,3-Dihydroxy-3-methylbutanoate + NADP+ <=> (S)-2-Acetolactate + NADPH + H+ (R04439, EC 1.1.1.86). Catalysed by ketol-acid reductoisomerase: ilvC.
Step 4: (R)-2,3-Dihydroxy-3-methylbutanoate => 3-Methyl-2-oxobutanoic acid. (R)-2,3-Dihydroxy-3-methylbutanoate <=> 3-Methyl-2-oxobutanoic acid + H2O (R04441, EC 4.2.1.9). Catalysed by dihydroxy-acid dehydratase: ilvD (F3K33_07840), F3K33_20950, F3K33_21110.
Step 5: 3-Methyl-2-oxobutanoic acid => L-Valine. L-Valine + 2-Oxoglutarate <=> 3-Methyl-2-oxobutanoic acid + L-Glutamate (R01214, EC 2.6.1.42). Catalysed by branched-chain amino acid aminotransferase: F3K33_05470, F3K33_22065.
Step 6: New starting compound: 2-Oxobutanoate => (S)-2-Aceto-2-hydroxybutanoate. Pyruvate + 2-Oxobutanoate <=> (S)-2-Aceto-2-hydroxybutanoate + CO2 (R08648, EC 2.2.1.6). Catalysed by acetolactate synthase I/II/III large subunit: ilvB, F3K33_13225, F3K33_13790, F3K33_14535; acetolactate synthase I/III small subunit: ilvN.
Step 7: (S)-2-Aceto-2-hydroxybutanoate <=> (R)-3-Hydroxy-3-methyl-2-oxopentanoate (R05069, EC 1.1.1.86). Catalysed by ketol-acid reductoisomerase: ilvC.
Step 8: (R)-3-Hydroxy-3-methyl-2-oxopentanoate <=> (R)-2,3-Dihydroxy-3-methylpentanoate. (R)-2,3-Dihydroxy-3-methylpentanoate + NADP+ <=> (R)-3-Hydroxy-3-methyl-2-oxopentanoate + NADPH + H+ (R05068, EC 1.1.1.86). Catalysed by ketol-acid reductoisomerase: ilvC.
Step 9: (R)-2,3-Dihydroxy-3-methylpentanoate => (S)-3-Methyl-2-oxopentanoic acid. (R)-2,3-Dihydroxy-3-methylpentanoate <=> (S)-3-Methyl-2-oxopentanoic acid + H2O (R05070, EC 4.2.1.9). Catalysed by dihydroxy-acid dehydratase: ilvD, F3K33_20950, F3K33_21110.
Step 10: (S)-3-Methyl-2-oxopentanoic acid => L-Isoleucine. L-Isoleucine + 2-Oxoglutarate <=> (S)-3-Methyl-2-oxopentanoic acid + L-Glutamate (R02199, EC 2.6.1.42). Catalysed by branched-chain amino acid aminotransferase: F3K33_05470, F3K33_22065.

Reaction sequence 2
Step 1: 3-Methyl-2-oxobutanoic acid + Acetyl-CoA => alpha-Isopropylmalate. alpha-Isopropylmalate + CoA <=> Acetyl-CoA + 3-Methyl-2-oxobutanoic acid + H2O (R01213, EC 2.3.3.13). Catalysed by 2-isopropylmalate synthase: F3K33_01230, F3K33_10860.
Step 2: alpha-Isopropylmalate <=> (2R,3S)-3-Isopropylmalate. alpha-Isopropylmalate <=> 2-Isopropylmaleate + H2O (R03968, EC 4.2.1.33). Catalysed by 3-isopropylmalate/(R)-2-methylmalate dehydratase large subunit: leuC (F3K33_01235); 3-isopropylmalate/(R)-2-methylmalate dehydratase small subunit: leuD (F3K33_01240). Then: (2R,3S)-3-Isopropylmalate <=> 2-Isopropylmaleate + H2O (R04001, EC 4.2.1.33). Catalysed by 3-isopropylmalate/(R)-2-methylmalate dehydratase large subunit: leuC; 3-isopropylmalate/(R)-2-methylmalate dehydratase small subunit: leuD.
Step 3: (2R,3S)-3-Isopropylmalate => 4-Methyl-2-oxopentanoate. (2R,3S)-3-Isopropylmalate + NAD+ <=> (2S)-2-Isopropyl-3-oxosuccinate + NADH + H+ (R04426, EC 1.1.1.85). Catalysed by 3-isopropylmalate dehydrogenase: leuB (F3K33_01245). Then: 4-Methyl-2-oxopentanoate + CO2 <=> (2S)-2-Isopropyl-3-oxosuccinate (R01652). Non-enzymatic.

Reaction sequence 3 (genes listed for only part of it)
Step 1: Pyruvate => (R)-2-Methylmalate. Reaction R07399. No gene is listed for this step.
Step 2: (R)-2-Methylmalate => 2-Methylmaleate. (R)-2-Methylmalate <=> 2-Methylmaleate + H2O (R03896, EC 4.2.1.35). Catalysed by 3-isopropylmalate/(R)-2-methylmalate dehydratase large subunit: leuC; 3-isopropylmalate/(R)-2-methylmalate dehydratase small subunit: leuD.
Step 3: 2-Methylmaleate => D-erythro-3-Methylmalate. 2-Methylmaleate + H2O <=> D-erythro-3-Methylmalate (R03898, EC 4.2.1.35). Catalysed by 3-isopropylmalate/(R)-2-methylmalate dehydratase large subunit: leuC; 3-isopropylmalate/(R)-2-methylmalate dehydratase small subunit: leuD.
Step 4: D-erythro-3-Methylmalate => 2-Oxobutanoate. 2-Oxobutanoate + CO2 + NADH + H+ <=> D-erythro-3-Methylmalate + NAD+ (R00994, EC 1.1.1.85). Catalysed by 3-isopropylmalate dehydrogenase: leuB.

Further reactions
  L-Threonine => 2-Oxobutanoate. L-Threonine <=> 2-Oxobutanoate + Ammonia (R00996, EC 4.3.1.19). Catalysed by threonine dehydratase: F3K33_08105.
  L-Leucine <=> 4-Methyl-2-oxopentanoate. L-Leucine + 2-Oxoglutarate <=> 4-Methyl-2-oxopentanoate + L-Glutamate (R01090, EC 2.6.1.42). Catalysed by branched-chain amino acid aminotransferase: F3K33_05470, F3K33_22065.

This pathway is Valine, leucine and isoleucine biosynthesis - Clostridium diolis.
KEGG pathway cdy00290
Class: Metabolism > Amino acid metabolism

Modules complete in this genome
  Valine/isoleucine biosynthesis, pyruvate => valine / 2-oxobutanoate => isoleucine (M00019)
  Isoleucine biosynthesis, threonine => 2-oxobutanoate => isoleucine (M00570)
  Leucine biosynthesis, 2-oxoisovalerate => 2-oxoisocaproate (M00432)
